A KEGG organism pathway
Organism: Mycobacterium lacus (Prokaryotes > Bacteria > Actinomycetota > Mycobacterium)
Derived from the reference map by orthology, which does not show that the pathway is active here.
Only part of this genome's gene assignments is listed here.

## Reactions
- Dolichyl phosphate D-mannose + [Protein]-L-serine <=> Dolichyl phosphate + G13027 (R07620, EC 2.4.1.109). Catalysed by dolichyl-phosphate-mannose-protein mannosyltransferase: pmt (MLAC_31580).

Name of this pathway: Other types of O-glycan biosynthesis - Mycobacterium lacus
KEGG pathway mlj00514
Class: Metabolism > Glycan biosynthesis and metabolism
